Lysine degradation - Rhodococcoides fascians D188
KEGG pathway rfa00310
Organism: Rhodococcoides fascians D188 (Prokaryotes > Bacteria > Actinomycetota > Rhodococcoides)
The steps and any description are KEGG's general ones. This genome's genes are matched to them by orthology.
Class: Metabolism > Amino acid metabolism

[Lysine degradation, bacteria, L-lysine => glutarate => succinate/acetyl-CoA (module M00957, partly present)]
Step 1: L-Lysine => 5-Aminopentanamide. L-Lysine + Oxygen <=> 5-Aminopentanamide + CO2 + H2O (R00449, EC 1.13.12.2). Catalysed by lysine 2-monooxygenase: iaaM (A3L23_00334).
Step 2: 5-Aminopentanamide => 5-Aminopentanoate. 5-Aminopentanamide + H2O <=> 5-Aminopentanoate + Ammonia (R02273, EC 3.5.1.30). Catalysed by 5-aminopentanamidase: ramA_1 (A3L23_00335).
Step 3: 5-Aminopentanoate <=> 5-Oxopentanoate. 5-Aminopentanoate + 2-Oxoglutarate <=> 5-Oxopentanoate + L-Glutamate (R02274, EC 2.6.1.48). Catalysed by 4-aminobutyrate aminotransferase / (S)-3-amino-2-methylpropionate transaminase / 5-aminovalerate transaminase: gabT_1 (A3L23_00331).
Step 4: 5-Oxopentanoate <=> Glutarate. 5-Oxopentanoate + NAD+ + H2O <=> Glutarate + NADH + H+ (R02401, EC 1.2.1.20). Catalysed by succinate-semialdehyde dehydrogenase / glutarate-semialdehyde dehydrogenase: sad_1 (A3L23_00330), sad_2 (A3L23_00617), gabD2 (A3L23_01955), gabD1 (A3L23_03349), sad_4 (A3L23_03749).
Step 5: Glutarate + 2-Oxoglutarate => (S)-2-Hydroxyglutarate + Succinate. Reaction R12216. No gene is listed for this step.
Step 6: (S)-2-Hydroxyglutarate => 2-Oxoglutarate. Reaction R12217. No gene is listed for this step.
Step 7: From the product of step 4: Glutarate => Glutaryl-CoA. Reaction R13035. No gene is listed for this step.
Step 8: Glutaryl-CoA => Crotonoyl-CoA. Glutaryl-CoA + Electron-transferring flavoprotein <=> Crotonoyl-CoA + Reduced electron-transferring flavoprotein + CO2 (R02488, EC 1.3.8.6). Catalysed by glutaryl-CoA dehydrogenase: acdA_1 (A3L23_00134), acdA_2 (A3L23_00311).
Step 9: Crotonoyl-CoA => (S)-3-Hydroxybutanoyl-CoA. (S)-3-Hydroxybutanoyl-CoA <=> Crotonoyl-CoA + H2O (R03026, EC 4.2.1.17). Catalysed by enoyl-CoA hydratase: echA8_2 (A3L23_03257), A3L23_04767; 3-hydroxyacyl-CoA dehydrogenase / enoyl-CoA hydratase / 3-hydroxybutyryl-CoA epimerase: fadB_3 (A3L23_02185), fadJ (A3L23_02334).
Step 10: (S)-3-Hydroxybutanoyl-CoA <=> Acetoacetyl-CoA. (S)-3-Hydroxybutanoyl-CoA + NAD+ <=> Acetoacetyl-CoA + NADH + H+ (R01975, EC 1.1.1.35). Catalysed by 3-hydroxyacyl-CoA dehydrogenase / enoyl-CoA hydratase / 3-hydroxybutyryl-CoA epimerase: fadB_3, fadJ.
Step 11: Acetoacetyl-CoA => Acetyl-CoA. 2 Acetyl-CoA <=> CoA + Acetoacetyl-CoA (R00238, EC 2.3.1.9). Catalysed by acetyl-CoA C-acetyltransferase: fadA_1 (A3L23_00314), fadI (A3L23_01384), A3L23_02150, fadA_2 (A3L23_02333), A3L23_02960, A3L23_03568, pcaF (A3L23_03716).

[Further reactions]
L-2-Aminoadipate 6-semialdehyde <=> L-2-Aminoadipate (R13037). Catalysed by L-aminoadipate-semialdehyde dehydrogenase: gabD_1 (A3L23_01898).
Enzyme N6-(dihydrolipoyl)lysine => Enzyme N6-(lipoyl)lysine. Enzyme N6-(dihydrolipoyl)lysine + NAD+ <=> Enzyme N6-(lipoyl)lysine + NADH + H+ (R07618, EC 1.8.1.4). Catalysed by dihydrolipoyl dehydrogenase: lpd (A3L23_01025), pdhD (A3L23_02243), lpdC (A3L23_02724).
4-Trimethylammoniobutanal => 4-Trimethylammoniobutanoate. 4-Trimethylammoniobutanal + NAD+ + H2O <=> 4-Trimethylammoniobutanoate + NADH + H+ (R03283, EC 1.2.1.3). Catalysed by aldehyde dehydrogenase (NAD+): ald_1 (A3L23_01007).
